FMN biosynthesis in Turicimonas muris

Class: Cofactor biosynthesis. Proteins placed by automatic annotation (unreviewed entries).

Sub-pathway: FMN from riboflavin (ATP route)
Step 1 of 1: riboflavin kinase (EC 2.7.1.26); FAD synthase (EC 2.7.7.2). Genes: ADH67_01055 (A0A227KQX2)
  riboflavin + ATP = FMN + ADP + H(+) [RHEA:14357]
  FMN + ATP + H(+) = FAD + diphosphate [RHEA:17237]
